Histidine metabolism in Psychrobacter phenylpyruvicus DSM 7000 NBRC 102152
Subsystem of EMBL GEMs Psychrobacter phenylpyruvicus DSM 7000 NBRC 102152, a genome-scale metabolic model of Psychrobacter phenylpyruvicus DSM 7000 NBRC 102152. It holds 11 reactions and 10 genes.
The model file names no subsystems; reactions are grouped by the subsystem or pathway that their identifiers have in BiGG, VMH, KEGG or MetaCyc, so a group may be only a fragment of its pathway.

1. Allantoate amidinohydrolase  reversible, EC 3.5.3.4
   Allantoate + H2O ⇌ (-)-Ureidoglycolate + Urea  (cytosol)
   Genes: WP_028858102.1

2. Phosphoribosylpyrophosphate synthetase, EC 2.7.6.1
   ATP + Alpha-D-Ribose 5-phosphate ⇌ AMP + H+ + 5-Phospho-alpha-D-ribose 1-diphosphate  (cytosol)
   Genes: WP_028858628.1

3. ATP phosphoribosyltransferase, EC 2.4.2.17
   ATP + 5-Phospho-alpha-D-ribose 1-diphosphate → Diphosphate + 1-(5-Phosphoribosyl)-ATP  (cytosol)
   Genes: WP_028857887.1

4. Phosphoribosyl-ATP pyrophosphatase, EC 3.6.1.31
   H2O + 1-(5-Phosphoribosyl)-ATP → H+ + Diphosphate + 1-(5-Phosphoribosyl)-AMP  (cytosol)

5. Phosphoribosyl-AMP cyclohydrolase, EC 3.5.4.19
   H2O + 1-(5-Phosphoribosyl)-AMP → 1-(5-Phosphoribosyl)-5-[(5-phosphoribosylamino)methylideneamino]imidazole-4-carboxamide  (cytosol)
   Genes: WP_081794452.1

6. 1-(5-phosphoribosyl)-5-[(5-phosphoribosylamino)methylideneamino)imidazole-4-carboxamide isomerase, EC 5.3.1.16
   1-(5-Phosphoribosyl)-5-[(5-phosphoribosylamino)methylideneamino]imidazole-4-carboxamide ⇌ 5-[(5-phospho-1-deoxyribulos-1-ylamino)methylideneamino]-1-(5-phosphoribosyl)imidazole-4-carboxamide  (cytosol)
   Genes: WP_028858343.1

7. Imidazole-glycerol-3-phosphate synthase, EC 4.1.3.-
   L-Glutamine + 5-[(5-phospho-1-deoxyribulos-1-ylamino)methylideneamino]-1-(5-phosphoribosyl)imidazole-4-carboxamide → 5-Amino-1-(5-Phospho-D-ribosyl)imidazole-4-carboxamide + D-erythro-1-(Imidazol-4-yl)glycerol 3-phosphate + L-Glutamate + H+  (cytosol)
   Genes: WP_028857705.1 and WP_028859715.1

8. Imidazoleglycerol-phosphate dehydratase, EC 4.2.1.19
   D-erythro-1-(Imidazol-4-yl)glycerol 3-phosphate → H2O + 3-(Imidazol-4-yl)-2-oxopropyl phosphate  (cytosol)
   Genes: WP_037031419.1

9. Histidinol-phosphate transaminase, EC 2.6.1.9
   L-Glutamate + 3-(Imidazol-4-yl)-2-oxopropyl phosphate → 2-Oxoglutarate + L-Histidinol phosphate  (cytosol)
   Genes: WP_037031442.1

10. Histidinol-phosphatase, EC 3.1.3.15
   H2O + L-Histidinol phosphate → L-Histidinol + Phosphate  (cytosol)

11. Histidinol dehydrogenase, EC 1.1.1.23
   H2O + L-Histidinol + 2 NAD+ → 3 H+ + L-Histidine + 2 NADH  (cytosol)
   Genes: WP_028857888.1

Genes: WP_028858102.1, WP_028857887.1, WP_028857888.1, WP_037031442.1, WP_028857705.1, WP_028859715.1, WP_037031419.1, WP_081794452.1, WP_028858343.1, WP_028858628.1